One subsystem of 2026100.4 (emmamglass/bacterialvaginosis_interactions), a genome-scale metabolic model of Gardnerella kenyensis: 3 reactions and 3 genes.
The model file names no subsystems; reactions are grouped by the subsystem or pathway that their identifiers have in BiGG, VMH, KEGG or MetaCyc, so a group may be only a fragment of its pathway.
Identifiers like gva:HMPREF0424_0440 are KEGG genes, often of other species, which seem to stand in for this genome's matching genes.

reaction | equation | compartment | EC | gene rule | PMID
Glutamate Racemase | L-Glutamate <=> D-Glutamate | cytosol | 5.1.1.3 | gva:HMPREF0424_0440 | -
UDP-N-acetylmuramoyl-L-alanine:D-glutamate ligase(ADP-forming) | UDP-N-acetylmuramoyl-L-alanine + D-Glutamate + ATP => UDP-N-acetylmuramoyl-L-alanyl-D-glutamate + ADP + Phosphate + H+ | cytosol | 6.3.2.9 | gva:HMPREF0424_1103 | -
UDP-N-acetylmuramate:L-alanine ligase (ADP-forming) | ATP + L-Alanine + UDP-MurNAc => ADP + Phosphate + H+ + UDP-N-acetylmuramoyl-L-alanine | cytosol | 6.3.2.8 | gva:HMPREF0424_1100 | -

Subsystem: D-Glutamine and D-glutamate metabolism